# Selenocompound metabolism - Cyanobacterium aponinum
KEGG pathway can00450
Organism: Cyanobacterium aponinum (Prokaryotes > Bacteria > Cyanobacteriota > Cyanobacterium)
Projected from a reference pathway through KEGG orthologs, so not all of it need apply to this organism.
Class: Metabolism > Metabolism of other amino acids

Reactions:
* L-Selenocysteine => L-Alanine + Hydrogen selenide. L-Selenocysteine + Reduced acceptor <=> Hydrogen selenide + L-Alanine + Acceptor (R03599, EC 4.4.1.16). Catalysed by cysteine desulfurase / selenocysteine lyase: Cyan10605_0935.
* Selenate => Adenylyl selenate. ATP + Selenate <=> Diphosphate + Adenylyl selenate (R04929, EC 2.7.7.4). Catalysed by sulfate adenylyltransferase: Cyan10605_1708.
* Selenohomocysteine => L-Selenomethionine. Selenohomocysteine + 5-Methyltetrahydropteroyltri-L-glutamate <=> L-Selenomethionine + Tetrahydropteroyltri-L-glutamate (R09365, EC 2.1.1.13). Catalysed by 5-methyltetrahydrofolate--homocysteine methyltransferase: Cyan10605_2363.
* L-Selenomethionine => Selenomethionyl-tRNA(Met). ATP + L-Selenomethionine + tRNA(Met) <=> AMP + Diphosphate + Selenomethionyl-tRNA(Met) (R04773, EC 6.1.1.10). Catalysed by methionyl-tRNA synthetase: Cyan10605_0239.
* Selenite => Hydrogen selenide. Hydrogen selenide + 3 NADP+ + 3 H2O <=> Selenite + 3 NADPH + 5 H+ (R03596, EC 1.8.1.9). Catalysed by thioredoxin reductase (NADPH): Cyan10605_0943, Cyan10605_2552.
* Methylselenic acid => Methaneselenol. 2 NADPH + 2 H+ + Methylselenic acid <=> 2 NADP+ + 2 H2O + Methaneselenol (R09372, EC 1.8.1.9). Catalysed by thioredoxin reductase (NADPH): Cyan10605_0943, Cyan10605_2552.
